Pathway: Nucleotide excision repair - Pseudodesulfovibrio aespoeensis
KEGG pathway das03420
Organism: Pseudodesulfovibrio aespoeensis (Prokaryotes > Bacteria > Thermodesulfobacteriota > Pseudodesulfovibrio)
Genes are placed on KEGG's reference pathway by orthology. The organism may not use every step.
Class: Genetic Information Processing > Replication and repair

Genes:
  Daes_1734: transcription-repair coupling factor [K03723; EC 5.6.2.4]
  Daes_3068: excinuclease ABC, A subunit [K03701]
  Daes_1808: excinuclease ABC, B subunit [K03702]
  Daes_1233: excinuclease ABC, C subunit [K03703]
  Daes_1768: UvrD/REP helicase [K03657; EC 5.6.2.4]
  Daes_1807: DNA ligase, NAD-dependent [K01972; EC 6.5.1.2]
  Daes_1591: ERCC4 domain protein [K10848; EC 3.1.-.-]
